Porphyrin and chlorophyll metabolism in Corynebacterium sanguinis
Subsystem of 570374.3 (emmamglass/ProbioticsAndWomensHealth), a genome-scale metabolic model of Corynebacterium sanguinis. It holds 23 reactions and 32 genes.
The model file names no subsystems; reactions are grouped by the subsystem or pathway that their identifiers have in BiGG, VMH, KEGG or MetaCyc, so a group may be only a fragment of its pathway.
Gene identifiers with a prefix, such as hali:BV210_04740, appear to be sequence matches in KEGG and can belong to other species.

reaction | equation | compartment | EC | gene rule | PMID
rxn03540_c: adenosylcobyric acid synthase (glutamine-hydrolysing) | Adenosyl cobyrinate diamide + 4 H2O + 4 ATP + 4 L-Glutamine ⇌ Adenosylcobyric acid + 4 ADP + 4 Phosphate + 4 L-Glutamate + 4 H+ | cytosol | 6.3.5.10 | hali:BV210_04740 | -
rxn38087_c: CobT | Nicotinate ribonucleotide + Dimethylbenzimidazole ⇌ H+ + Niacin + alpha-Ribazole 5'-phosphate | cytosol | 2.4.2.21 | bpl:BURPS1106A_1037 or csan:E3227_07405 | -
rxn03150_c: alpha-ribazole 5-phosphate phosphatase | alpha-Ribazole 5'-phosphate + H2O → alpha-Ribazole + Phosphate | cytosol | 3.1.3.73 | mshg:MSG_03133 or syb:TZ53_21585 or csan:E3227_07235 | -
rxn31826_c: Ferroxidase, Iron Ii:Oxygen Oxidoreductase | O2 + 4 H+ + 4 Fe2+ ⇌ 4 fe3 + 2 H2O | cytosol | 1.16.3.1 | csan:E3227_03085 | -
rxn07587_c: S-Adenosyl-L-Methionine:Cobalt-Precorrin-5B (C1)-Methyltransferase | Cobalt-precorrin 5B + S-Adenosyl-L-methionine ⇌ Cobalt-precorrin 6 + S-Adenosyl-homocysteine + H+ | cytosol | 2.1.1.195 | pth:PTH_0951 or fpr:FP2_02770 or fpra:CG447_11805 | -
rxn35413_c: Uroporphyrinogen Methyltransferase | UroporphyrinogenIII + 2 S-Adenosyl-L-methionine ⇌ Precorrin 2 + 2 S-Adenosyl-homocysteine + H+ | cytosol | 2.1.1.107 | csan:E3227_08170 or csan:E3227_02780 | -
rxn03534_c: Precorrin 5 <=> Precorrin 6X | Precorrin 5 + H2O + S-Adenosyl-L-methionine ⇌ Precorrin 6A + S-Adenosyl-homocysteine + Acetate + 2 H+ | cytosol | 2.1.1.152 | mbry:B1812_16085 | -
rxn15935_c: trans,trans-farnesyl-diphosphate:bacteriochlorophyllide-d farnesyltransferase | Bacteriochlorophyllide d + Farnesyldiphosphate ⇌ Bacteriochlorophyll d + PPi | cytosol | 2.5.1.- | cch:Cag_0209 | -
rxn15934_c: trans,trans-farnesyl-diphosphate:bacteriochlorophyllide-c farnesyltransferase | Bacteriochlorophyllide c + Farnesyldiphosphate ⇌ Bacteriochlorophyll c + PPi | cytosol | 2.5.1.- | cch:Cag_0209 | -
rxn35415_c: RXN-10642 | UroporphyrinogenI + 4 H+ → CoproporphyrinogenI + 4 CO2 | cytosol | 4.1.1.37 | csan:E3227_02755 | -
rxn37661_c: Anaerobic Cobalt Chelatase | Co2+ + Sirohydrochlorin ⇌ Cobalt-precorrin 2 + 2 H+ | cytosol | 4.99.1.3 | kal:KALB_1452 or cted:CTEST_12150 or afo:Afer_0799 | -
rxn38136_c: (S)-4-Amino-5-oxopentanoate 4,5-aminomutase | L-Glutamate1-semialdehyde ⇌ 5-Aminolevulinate | cytosol | 5.4.3.8 | csan:E3227_02740 | -
rxn28081_c: 5-Aminolevulinate hydro-lyase(adding 5-aminolevulinate and | 2 5-Aminolevulinate → Porphobilinogen + 2 H2O + H+ | cytosol | 4.2.1.24 | csan:E3227_02775 | -
rxn30743_c: (4-[2-carboxyethyl]-3-[carboxymethyl]pyrrol-2-yl)methyltransferase (hydrolysing) | H2O + 4 Porphobilinogen → Hydroxymethylbilane + 4 NH3 | cytosol | 2.5.1.61, 4.3.1.8 | csan:E3227_02785 | -
rxn31104_c: Hydroxymethylbilane hydro-lyase(cyclizing) | Hydroxymethylbilane ⇌ H2O + UroporphyrinogenIII | cytosol | 4.2.1.75 | csan:E3227_02780 | -
rxn27432_c: Uroporphyrinogen Iii Decarboxylase | 4 H+ + UroporphyrinogenIII → CoproporphyrinogenIII + 4 CO2 | cytosol | 4.1.1.37 | csan:E3227_02755 | -
rxn32318_c: Coproporphyrinogen-Iii:S-Adenosyl-L-Methionine Oxidoreductase(Decarboxylating) | 2 S-Adenosyl-L-methionine + CoproporphyrinogenIII ⇌ 2 5'-Deoxyadenosine + 2 CO2 + 2 L-Methionine + ProtoporphyrinogenIX | cytosol | 1.3.98.3, 1.3.99.22 | dfg:B0537_13000 | -
rxn31241_c: Protoporphyrinogen Oxidase (Ppox) | 2 ProtoporphyrinogenIX + 3 O2 ⇌ 6 H2O + 2 Protoporphyrin | cytosol | 1.3.3.4 | lxx:Lxx01060 or sky:D0C37_05155 or csan:E3227_02750 | -
rxn30378_c: FCLT | Protoporphyrin + Fe2+ ⇌ Heme + 2 H+ | cytosol | 4.99.1.1 | csan:E3227_09235 or soo:FBF35_02515 | -
rxn38143_c: Heme O Biosynthesis | H2O + Heme + Farnesyldiphosphate ⇌ hemeO + PPi + H+ | cytosol | 2.5.1.- | csan:E3227_09110 | -
rxn38539_c: Magnesium-protoporphyrin IX chelatase | Mg + H2O + ATP + Protoporphyrin ⇌ Mg-protoporphyrin IX + ADP + Phosphate + 3 H+ | cytosol | 6.6.1.1 | mtuh:I917_06755 or csan:E3227_11125 or hch:HCH_06466 | -
rxn28309_c: RXN-5285 | Divinylprotochlorophyllide + NADPH + H+ ⇌ Divinyl chlorophyllide a + NADP | cytosol | 1.3.1.33 | cgc:Cyagr_2400 | -
rxn02716_c: Chlorophyllide-a:NADP+ 7,8-oxidoreductase | Chlorophyllide + NADP ⇌ Protochlorophyllide + NADPH + H+ | cytosol | 1.3.1.33 | cgc:Cyagr_2400 | -

Genes: hali:BV210_04740, mshg:MSG_03133, syb:TZ53_21585, csan:E3227_07235, csan:E3227_09235, soo:FBF35_02515, bpl:BURPS1106A_1037, csan:E3227_07405, mtuh:I917_06755, csan:E3227_11125, hch:HCH_06466, csan:E3227_02775, lxx:Lxx01060, sky:D0C37_05155, csan:E3227_02750, csan:E3227_03085, pth:PTH_0951, fpr:FP2_02770, fpra:CG447_11805, csan:E3227_08170, csan:E3227_02780, cch:Cag_0209, csan:E3227_02785, csan:E3227_02755, csan:E3227_09110, mbry:B1812_16085, kal:KALB_1452, cted:CTEST_12150, afo:Afer_0799, csan:E3227_02740, dfg:B0537_13000, cgc:Cyagr_2400